# Sphingomonas sp. LK11

Carbohydrate-active enzymes of this genome, by CAZy family (locus or protein name [GenBank protein]).
Taxonomy ID: 1390395
Lineage: cellular organisms; Bacteria; Pseudomonadati; Pseudomonadota; Alphaproteobacteria; Sphingomonadales; Sphingomonadaceae; Sphingomonas; unclassified Sphingomonas
Glycoside Hydrolases (GH) in 88 proteins; GlycosylTransferases (GT) in 41 proteins; Carbohydrate Esterases (CE) in 3 proteins; Carbohydrate-Binding Modules (CBM) in 12 proteins

GH1 (2): AV944_09925 [APX66097.1]; AV944_06955 [APX65631.1]
GH2 (7): AV944_07955 [APX67537.1]; AV944_02030 [APX67375.1]; AV944_08990 [APX67569.1]; AV944_05130 [APX65328.1]; AV944_02280 [APX64866.1]; AV944_13130 [APX66610.1]; AV944_13180 [APX66617.1]
GH3 (5): AV944_13185 [APX66618.1]; AV944_11910 [APX66419.1]; AV944_10250 [APX67605.1]; AV944_14375 [APX66814.1]; AV944_07190 [APX65669.1]
GH9 (1): AV944_06960 [APX65632.1]
GH10 (2): AV944_11920 [APX66420.1]; AV944_09555 [APX66042.1]
GH13 (2): AV944_10735 [APX66220.1]; AV944_13080 [APX66604.1]
GH15 (2): AV944_17365 [APX67311.1]; AV944_10765 [APX66226.1]
GH16 (1): AV944_11990 [APX66431.1]
GH18+CE4+GT2 (1): AV944_13950 [APX66746.1]
GH19 (1): AV944_06610 [APX65568.1]
GH20 (1): AV944_14975 [APX66914.1]
GH23 (4): AV944_03575 [APX65075.1]; AV944_11585 [APX66367.1]; AV944_17915 [APX67918.1]; AV944_12145 [APX66455.1]
GH24 (1): AV944_11020 [APX67629.1]
GH25 (1): AV944_05545 [APX65396.1]
GH27 (1): AV944_06295 [APX67495.1]
GH29 (2): AV944_07945 [APX65782.1]; AV944_13200 [APX66621.1]
GH30 (1): AV944_02285 [APX64867.1]
GH31 (3): AV944_08975 [APX65946.1]; AV944_06990 [APX67510.1]; AV944_00790 [APX64628.1]
GH35 (2): AV944_08340 [APX65844.1]; AV944_15670 [APX67033.1]
GH36 (1): AV944_13440 [APX67696.1]
GH37 (1): AV944_17395 [APX67316.1]
GH39 (1): AV944_09440 [APX66026.1]
GH39+CBM35+CBM35+CBM35 (1): AV944_00780 [APX64627.1]
GH43 (7): AV944_01410 [APX64725.1]; AV944_11900 [APX66418.1]; AV944_12010 [APX66434.1]; AV944_06945 [APX67508.1]; AV944_10260 [APX66148.1]; AV944_06290 [APX65519.1]; AV944_08950 [APX65944.1]
GH43+CBM32 (1): AV944_02270 [APX64864.1]
GH43+CBM6 (1): AV944_00775 [APX64626.1]
GH43+CBM91 (3): AV944_11925 [APX66421.1]; AV944_11930 [APX66422.1]; AV944_08965 [APX65945.1]
GH43+GH43 (1): AV944_10070 [APX67597.1]
GH51 (2): AV944_08675 [APX65902.1]; AV944_02275 [APX64865.1]
GH55 (2): AV944_10185 [APX67603.1]; AV944_10160 [APX66135.1]
GH67 (1): AV944_10305 [APX66156.1]
GH68 (1): AV944_13330 [APX66645.1]
GH77 (1): AV944_10740 [APX66221.1]
GH84 (1): AV944_14970 [APX66913.1]
GH89 (1): AV944_07965 [APX65784.1]
GH92 (3): AV944_09875 [APX66089.1]; AV944_09805 [APX66081.1]; AV944_13195 [APX66620.1]
GH95 (1): AV944_00770 [APX64625.1]
GH97 (1): AV944_13090 [APX66605.1]
GH102 (1): AV944_06515 [APX67501.1]
GH103 (1): AV944_08720 [APX65906.1]
GH108 (1): AV944_05150 [APX65330.1]
GH115 (2): AV944_11955 (fragment) [APX66426.1]; AV944_07950 [APX65783.1]
GH125 (1): AV944_13190 [APX66619.1]
GH130 (3): AV944_16925 [APX67239.1]; AV944_10460 [APX66178.1]; AV944_09670 [APX66063.1]
GH144 (1): AV944_07205 [APX67518.1]
GH146 (2): AV944_11745 [APX67648.1]; AV944_04260 [APX65185.1]
GH186 (1): AV944_03425 [APX67417.1]
GT1 (2): AV944_09565 (fragment) [APX66044.1]; AV944_09560 (fragment) [APX66043.1]
GT2 (13): AV944_09540 [APX66040.1]; AV944_03420 [APX67416.1]; AV944_14080 [APX66761.1]; AV944_03045 [APX64991.1]; AV944_09535 [APX66039.1]; AV944_13260 [APX67690.1]; AV944_17225 [APX67804.1]; AV944_17220 [APX67803.1]; AV944_09995 (fragment) [APX67594.1]; AV944_13235 [APX66628.1]; AV944_03395 [APX65042.1]; AV944_04150 [APX65166.1]; AV944_15685 [APX67035.1]
GT4 (13): AV944_10450 (fragment) [APX66177.1]; AV944_13225 [APX66626.1]; AV944_09930 (fragment) [APX66098.1]; AV944_16930 [APX67240.1]; AV944_13210 [APX66623.1]; AV944_02855 [APX64957.1]; AV944_02870 [APX64959.1]; AV944_13800 [APX66723.1]; AV944_15550 [APX67014.1]; AV944_05605 [APX65408.1]; AV944_11220 [APX66307.1]; AV944_13165 [APX66614.1]; AV944_14915 [APX66904.1]
GT20 (1): AV944_17370 [APX67312.1]
GT25 (1): AV944_09585 (fragment) [APX66048.1]
GT28 (1): AV944_14435 [APX66822.1]
GT35 (1): AV944_17240 [APX67805.1]
GT39 (1): AV944_15680 [APX67034.1]
GT51 (4): AV944_01910 [APX64806.1]; AV944_03165 [APX67411.1]; AV944_17040 [APX67259.1]; AV944_13765 [APX66717.1]
GT119 (2): AV944_12340 [APX66487.1]; AV944_14440 [APX66823.1]
GT121 (1): AV944_14920 [APX66905.1]
CE9 (1): AV944_13135 [APX66611.1]
CE20 (1): AV944_00690 [APX64612.1]
CBM48+GH13 (4): AV944_17265 [APX67295.1]; AV944_17245 [APX67292.1]; AV944_10750 [APX66223.1]; AV944_10745 [APX66222.1]
CBM50+CBM50 (1): AV944_12470 [APX67666.1]
CBM85 (1): AV944_06985 [APX65636.1]